Organism: Azotobacter chroococcum NCIMB 8003. Proteins placed by automatic annotation (unreviewed entries).

Sub-pathway: phosphatidylethanolamine from CDP-diacylglycerol
Step 2 of 2: phosphatidylserine decarboxylase (EC 4.1.1.65). Genes: psd (Achr_33760, A0A0C4WQ25)
  a 1,2-diacyl-sn-glycero-3-phospho-L-serine + H(+) = a 1,2-diacyl-sn-glycero-3-phosphoethanolamine + CO2 [RHEA:20828]

Pathway: phosphatidylethanolamine biosynthesis (phospholipid metabolism) in Azotobacter chroococcum NCIMB 8003.
